Peptidoglycan biosynthesis in Aneurinibacillus aneurinilyticus ATCC 12856

Class: Cell wall biogenesis. Proteins placed by automatic annotation (unreviewed entries).

Member: D-alanine--D-alanine ligase (EC 6.3.2.4). Genes: ddl (HMPREF0083_02019, U1WMV8), ddl (HMPREF0083_04488, U1Y9C9)
  2 D-alanine + ATP = D-alanyl-D-alanine + ADP + phosphate + H(+) [RHEA:11224]
Member: UDP-N-acetylmuramate dehydrogenase (EC 1.3.1.98). Genes: murB (HMPREF0083_05017, U1WW42)
  UDP-N-acetyl-alpha-D-muramate + NADP(+) = UDP-N-acetyl-3-O-(1-carboxyvinyl)-alpha-D-glucosamine + NADPH + H(+) [RHEA:12248]
Member: glutamate racemase (EC 5.1.1.3). Genes: murI (HMPREF0083_00347, U1YL59)
  L-glutamate = D-glutamate [RHEA:12813]
Member: UDP-N-acetylmuramoyl-L-alanine--D-glutamate ligase (EC 6.3.2.9). Genes: murD (HMPREF0083_05014, U1Y3Z5)
  UDP-N-acetyl-alpha-D-muramoyl-L-alanine + D-glutamate + ATP = UDP-N-acetyl-alpha-D-muramoyl-L-alanyl-D-glutamate + ADP + phosphate + H(+) [RHEA:16429]
Member: UDP-N-acetylglucosamine 1-carboxyvinyltransferase (EC 2.5.1.7). Genes: murA (HMPREF0083_04858, U1WXT9), murA (HMPREF0083_05018, U1Y7T3), murA (HMPREF0083_04918, U1Y847)
  phosphoenolpyruvate + UDP-N-acetyl-alpha-D-glucosamine = UDP-N-acetyl-3-O-(1-carboxyvinyl)-alpha-D-glucosamine + phosphate [RHEA:18681]
Member: UDP-N-acetylmuramate--L-alanine ligase (EC 6.3.2.8). Genes: murC (HMPREF0083_00608, U1YGU3)
  UDP-N-acetyl-alpha-D-muramate + L-alanine + ATP = UDP-N-acetyl-alpha-D-muramoyl-L-alanine + ADP + phosphate + H(+) [RHEA:23372]
Member: UDP-N-acetylmuramoyl-L-alanyl-D-glutamate--2,6-diaminopimelate ligase (EC 6.3.2.13). Genes: murE (HMPREF0083_05012, U1WW37)
  UDP-N-acetyl-alpha-D-muramoyl-L-alanyl-D-glutamate + meso-2,6-diaminopimelate + ATP = UDP-N-acetyl-alpha-D-muramoyl-L-alanyl-gamma-D-glutamyl-meso-2,6-diaminopimelate + ADP + phosphate + H(+) [RHEA:23676]
Member: UDP-N-acetylmuramoyl-tripeptide--D-alanyl-D-alanine ligase (EC 6.3.2.10). Genes: murF (HMPREF0083_02018, U1X5V7)
  D-alanyl-D-alanine + UDP-N-acetyl-alpha-D-muramoyl-L-alanyl-gamma-D-glutamyl-meso-2,6-diaminopimelate + ATP = UDP-N-acetyl-alpha-D-muramoyl-L-alanyl-gamma-D-glutamyl-meso-2,6-diaminopimeloyl-D-alanyl-D-alanine + ADP + phosphate + H(+) [RHEA:28374]
Member: phospho-N-acetylmuramoyl-pentapeptide-transferase (EC 2.7.8.13). Genes: mraY (HMPREF0083_05013, U1Y7S8)
  UDP-N-acetyl-alpha-D-muramoyl-L-alanyl-gamma-D-glutamyl-meso-2,6-diaminopimeloyl-D-alanyl-D-alanine + di-trans,octa-cis-undecaprenyl phosphate = di-trans,octa-cis-undecaprenyl diphospho-N-acetyl-alpha-D-muramoyl-L-alanyl-D-glutamyl-meso-2,6-diaminopimeloyl-D-alanyl-D-alanine + UMP [RHEA:28386]
Member: undecaprenyldiphospho-muramoylpentapeptide beta-N-acetylglucosaminyltransferase (EC 2.4.1.227). Genes: murG (HMPREF0083_05016, U1WEC5)
  di-trans,octa-cis-undecaprenyl diphospho-N-acetyl-alpha-D-muramoyl-L-alanyl-D-glutamyl-meso-2,6-diaminopimeloyl-D-alanyl-D-alanine + UDP-N-acetyl-alpha-D-glucosamine = di-trans,octa-cis-undecaprenyl diphospho-[N-acetyl-alpha-D-glucosaminyl-(1->4)]-N-acetyl-alpha-D-muramoyl-L-alanyl-D-glutamyl-meso-2,6-diaminopimeloyl-D-alanyl-D-alanine + UDP + H(+) [RHEA:31227]
Other members. Genes: HMPREF0083_02502 (U1WLG6), HMPREF0083_05905 (U1WQK2), HMPREF0083_05505 (U1WUM1), HMPREF0083_04164 (U1WZM9), amj (HMPREF0083_03409, U1X0K1), HMPREF0083_02965 (U1Y9Z6), HMPREF0083_03697 (U1YBP4), murJ (HMPREF0083_02285, U1YBU3)
